Folate Metabolism in Dokdonia pacifica DSM 25597
Subsystem of EMBL GEMs Dokdonia pacifica DSM 25597, a genome-scale metabolic model of Dokdonia pacifica DSM 25597. It holds 13 reactions and 8 genes.
The model file names no subsystems; reactions are grouped by the subsystem or pathway that their identifiers have in BiGG, VMH, KEGG or MetaCyc, so a group may be only a fragment of its pathway.

1. Alkaline phosphatase  Dihydroneopterin (AKP1), EC 3.1.3.1
   2-Amino-4-hydroxy-6-(erythro-1,2,3-trihydroxypropyl)dihydropteridine triphosphate + 3 H2O -> Dihydroneopterin + 2 H+ + 3 Phosphate  (cytosol)
   Genes: WP_089372896.1

2. Formate-tetrahydrofolate ligase (FTHFLi), EC 6.3.4.3
   ATP + Formate + 5,6,7,8-Tetrahydrofolate -> 10-Formyltetrahydrofolate + ADP + Phosphate  (cytosol)
   Genes: WP_089373500.1

3. Methenyltetrahydrofolate cyclohydrolase (MTHFC), EC 3.5.4.9
   H2O + 5,10-Methenyltetrahydrofolate <-> 10-Formyltetrahydrofolate + H+  (cytosol)
   Genes: WP_089373500.1

4. Glycolaldehyde dehydrogenase (GCALDD), EC 1.2.1.21
   Glycolaldehyde + H2O + NAD+ -> Glycolate + 2 H+ + NADH  (cytosol)
   Genes: WP_089372565.1

5. 2-amino-4-hydroxy-6-hydroxymethyldihydropteridine diphosphokinase (HPPK)
   ATP + 2 Amino 4 hydroxy 6 hydroxymethyl 7 8 dihydropteridine -> AMP + H+ + 2 Amino 4 hydroxy 6 hydroxymethyl 7 8 dihydropteridine diphosphate  (cytosol)

6. Dihydropteroate synthase (FOLD3), EC 2.5.1.15
   4-Aminobenzoate + 2 Amino 4 hydroxy 6 hydroxymethyl 7 8 dihydropteridine diphosphate -> Dihydropteroate + Diphosphate  (cytosol)
   Genes: WP_089372994.1

7. Methylenetetrahydrofolate dehydrogenase (NADP) (MTHFD), EC 1.5.1.5
   5,10-Methylenetetrahydrofolate + NADP+ <-> 5,10-Methenyltetrahydrofolate + NADPH  (cytosol)
   Genes: WP_089373500.1

8. Tetrahydrofolate aminomethyltransferase (THFAT), EC 2.1.2.10
   H2O + 5,10-Methenyltetrahydrofolate -> 5-Formyltetrahydrofolate + H+  (cytosol)
   Genes: WP_089371207.1

9. Aminomethyltransferase (FOMETRi), EC 2.1.2.10
   5-Formyltetrahydrofolate + H+ -> H2O + 5,10-Methenyltetrahydrofolate  (cytosol)
   Genes: WP_089370289.1

10. 5,10-methylenetetrahydrofolate reductase (NADH) (MTHFR2), EC 1.5.1.20
   2 H+ + 5,10-Methylenetetrahydrofolate + NADH -> 5-Methyltetrahydrofolate + NAD+  (cytosol)
   Genes: WP_089371948.1

11. 5,10-methylenetetrahydrofolate reductase (NADH) (MTHFR2_1), EC 1.5.1.20
   H+ + 5,10-Methylenetetrahydrofolate + NADH -> 5-Methyltetrahydrofolate + NAD+  (cytosol)
   Genes: WP_089371948.1

12. Dihydrofolate reductase (DHFOR2)
   7,8-Dihydrofolate + NADP+ <-> NADPH + Folate  (cytosol)
   Genes: WP_089369806.1

13. Folate reductase (FOLR2), EC 1.5.1.3
   NADPH + Folate -> 7,8-Dihydrofolate + NADP+  (cytosol)
   Genes: WP_089369806.1